Organism: Sequoiadendron giganteum
Source: MapMan bin assignment (PLAZA 5.0)

Genes assigned to this bin (2):
- SEGI_07300
- SEGI_35559

MapMan bin: Chromatin organisation > DNA methylation > RNA-directed DNA methylation (RdDM) pathway > RDR2-polymerase accessory protein (CLSY1/2)
Identifier: 12.5.1.10
Parent bin: Chromatin organisation > DNA methylation > RNA-directed DNA methylation (RdDM) pathway
